Lipopolysaccharide biosynthesis in Acinetobacter baumannii

Class: Bacterial outer membrane biogenesis. Proteins placed by automatic annotation (unreviewed entries).

Member: 3-deoxy-8-phosphooctulonate synthase (EC 2.5.1.55). Genes: kdsA (ABUW_1826, V5VC98)
  D-arabinose 5-phosphate + phosphoenolpyruvate + H2O = 3-deoxy-alpha-D-manno-2-octulosonate-8-phosphate + phosphate [RHEA:14053]
Member: Kdo2-lipid IVA acyltransferase (EC 2.3.1.241). Genes: lpxL (ABUW_2630, A0A0D5YKD2), lpxL (ABUW_3447, A0A0D5YMN0)
  an alpha-Kdo-(2->4)-alpha-Kdo-(2->6)-lipid IVA + a fatty acyl-[ACP] = an alpha-Kdo-(2->4)-alpha-Kdo-(2->6)-(acyl)-lipid IVA + holo-[ACP] [RHEA:69396]
